Target: Nmu
Organism: Rattus norvegicus (translated from human by orthology)
Evidence: text mining, prediction, high-throughput screens or automatic expansion of pathway diagrams; not curated as such by hand
Identifier: P12760
Protein name: Neuromedin-U

Text-mined or predicted regulation:
Transcription factors without a cited paper, each regulates transcription of Nmu: A0A8I5ZMQ8, Egr1, Prdm14, Tfap2c [PAZAR, DoRothEA confidence D]; A6K7B1, A6KID6, Cebpb, Ep300, Foxa1, Hnf4a, Hnf4g, Max, Sp1, Yy1 [ENCODE-distal]; Foxk2, Sox6 [ReMap, DoRothEA confidence D]